Glycine, serine and threonine metabolism - Rothia aeria
KEGG pathway raj00260
Organism: Rothia aeria (Prokaryotes > Bacteria > Actinomycetota > Rothia)
Derived from the reference map by orthology, which does not show that the pathway is active here.
Class: Metabolism > Amino acid metabolism

Serine is derived from 3-phospho-D-glycerate, an intermediate of glycolysis, and glycine is derived from serine. Threonine is an essential amino acid, which animals cannot synthesize. In bacteria and plants, threonine is derived from aspartate.

## Threonine biosynthesis, aspartate => homoserine => threonine (module M00018, complete in this genome)
(1) L-Aspartate => 4-Phospho-L-aspartate. ATP + L-Aspartate <=> ADP + 4-Phospho-L-aspartate (R00480, EC 2.7.2.4). Catalysed by aspartate kinase: RA11412_0851.
(2) 4-Phospho-L-aspartate => L-Aspartate 4-semialdehyde. L-Aspartate 4-semialdehyde + Orthophosphate + NADP+ <=> 4-Phospho-L-aspartate + NADPH + H+ (R02291, EC 1.2.1.11). Catalysed by aspartate-semialdehyde dehydrogenase: RA11412_2645.
(3) L-Aspartate 4-semialdehyde <=> L-Homoserine. L-Homoserine + NAD+ <=> L-Aspartate 4-semialdehyde + NADH + H+ (R01773, EC 1.1.1.3). Catalysed by homoserine dehydrogenase: RA11412_1453. Alternatively: L-Homoserine + NADP+ <=> L-Aspartate 4-semialdehyde + NADPH + H+ (R01775, EC 1.1.1.3). Catalysed by homoserine dehydrogenase: RA11412_1453.
(4) L-Homoserine => O-Phospho-L-homoserine. ATP + L-Homoserine <=> ADP + O-Phospho-L-homoserine (R01771, EC 2.7.1.39). Catalysed by homoserine kinase: RA11412_1456.
(5) O-Phospho-L-homoserine => L-Threonine. O-Phospho-L-homoserine + H2O <=> L-Threonine + Orthophosphate (R01466, EC 4.2.3.1). Catalysed by threonine synthase: RA11412_1454.

## Glycine cleavage system (module M00621, complete in this genome)
(1) Glycine + Lipoylprotein <=> [Protein]-S8-aminomethyldihydrolipoyllysine + CO2 (R03425, EC 1.4.4.2). Catalysed by glycine cleavage system P protein (glycine dehydrogenase): RA11412_2590.
(2) [Protein]-S8-aminomethyldihydrolipoyllysine + Tetrahydrofolate <=> Dihydrolipoylprotein + 5,10-Methylenetetrahydrofolate + Ammonia (R04125, EC 2.1.2.10). Catalysed by glycine cleavage system T protein (aminomethyltransferase): RA11412_2589.
(3) Dihydrolipoylprotein => Lipoylprotein. Dihydrolipoylprotein + NAD+ <=> Lipoylprotein + NADH + H+ (R03815, EC 1.8.1.4). Catalysed by dihydrolipoyl dehydrogenase: RA11412_2234.
(4) From the substrate of step 2: Glycine + Tetrahydrofolate => Ammonia + 5,10-Methylenetetrahydrofolate. Glycine + Tetrahydrofolate + NAD+ <=> 5,10-Methylenetetrahydrofolate + Ammonia + CO2 + NADH + H+ (R01221, EC 1.4.1.27). Catalysed by glycine cleavage system P protein (glycine dehydrogenase): RA11412_2590; dihydrolipoyl dehydrogenase: RA11412_2234; glycine cleavage system T protein (aminomethyltransferase): RA11412_2589; glycine cleavage system H protein: RA11412_1368.

## Further reactions
* Glycine <=> L-Serine. 5,10-Methylenetetrahydrofolate + Glycine + H2O <=> Tetrahydrofolate + L-Serine (R00945, EC 2.1.2.1). Catalysed by glycine hydroxymethyltransferase: RA11412_1014.
* L-Serine => Pyruvate. L-Serine <=> Pyruvate + Ammonia (R00220, EC 4.3.1.17, 4.3.1.19). Catalysed by L-serine dehydratase: RA11412_2588; threonine dehydratase: RA11412_1048.
* Betaine aldehyde => Betaine. Betaine aldehyde + NAD+ + H2O <=> Betaine + NADH + 2 H+ (R02565, EC 1.2.1.8). Catalysed by betaine-aldehyde dehydrogenase: RA11412_1821.
* Betaine aldehyde => Betaine. Betaine aldehyde + NADP+ + H2O <=> Betaine + NADPH + 2 H+ (R02566, EC 1.2.1.8). Catalysed by betaine-aldehyde dehydrogenase: RA11412_1821.
* L-Threonine => 2-Oxobutanoate. L-Threonine <=> 2-Oxobutanoate + Ammonia (R00996, EC 4.3.1.19). Catalysed by threonine dehydratase: RA11412_1048.
* L-Serine => L-Tryptophan. L-Serine + Indoleglycerol phosphate <=> L-Tryptophan + D-Glyceraldehyde 3-phosphate + H2O (R02722, EC 4.2.1.20). Catalysed by tryptophan synthase alpha chain: RA11412_1639; tryptophan synthase beta chain: RA11412_1638.
* 2-Phospho-D-glycerate <=> 3-Phospho-D-glycerate (R01518, EC 5.4.2.11). Catalysed by 2,3-bisphosphoglycerate-dependent phosphoglycerate mutase: RA11412_0014.

## Modules complete in this genome
* Threonine biosynthesis, aspartate => homoserine => threonine (M00018)
* Glycine cleavage system (M00621)
